Hexose metabolism in Planobispora rosea

Class: Carbohydrate metabolism. Proteins placed by automatic annotation (unreviewed entries).

Member: aldose 1-epimerase (EC 5.1.3.3). Genes: galM (Pro02_77000, A0A8J3SAU4)
  alpha-D-glucose = beta-D-glucose [RHEA:10264]
